Protein ubiquitination in Rhizophagus clarus

Class: Protein modification. Proteins placed by automatic annotation (unreviewed entries).

Other members. Genes: RclHR1_11610005 (A0A2Z6Q655), RclHR1_11820010 (A0A2Z6QHN5), RclHR1_14470005 (A0A2Z6QS77), RclHR1_23810001 (A0A2Z6QW64), RclHR1_01590026 (A0A2Z6QWV6), RclHR1_00250041 (A0A2Z6QYH6), RclHR1_29030002 (A0A2Z6R440), RclHR1_00310035 (A0A2Z6R688), RclHR1_00310003 (A0A2Z6R6S9), RclHR1_00320044 (A0A2Z6RMI1), RclHR1_02200017 (A0A2Z6RMU8), RclHR1_03970007 (A0A2Z6RRB5), RclHR1_05080011 (A0A2Z6RY48), RclHR1_00450035 (A0A2Z6RZ90), RclHR1_00540035 (A0A2Z6RZM4), RclHR1_05020019 (A0A2Z6S3H9), RclHR1_06280003 (A0A2Z6S878), RclHR1_08450008 (A0A2Z6SF84), RclHR1_09850008 (A0A2Z6SRC6)
